MapMan bin: Lipid metabolism > lipid degradation > phospholipase activities > phospholipase A1 activities > phosphatidylglycerol lipase (PLIP1)
Species: Ceratophyllum demersum
Database: MapMan bin assignment (PLAZA 5.0)
Identifier: 5.7.2.1.3
Parent bin: Lipid metabolism > lipid degradation > phospholipase activities > phospholipase A1 activities

Genes assigned to this bin (3):
- CDE02G2593
- CDE05G3141
- CDE11G0196
